Carbohydrate-active enzymes of one genome, by CAZy family (locus or protein name [GenBank protein]).
Glycoside Hydrolases (GH) in 22 proteins; GlycosylTransferases (GT) in 36 proteins; Carbohydrate Esterases (CE) in 2 proteins; Carbohydrate-Binding Modules (CBM) in 6 proteins

GH2
  BG599_02870 [QEB30193.1]
GH3
  BG599_10805 [QEB31641.1]
GH13
  BG599_04370 (MalS) [QEB30467.1]
GH23
  BG599_00735 [QEB29806.1]
  BG599_07450 [QEB31029.1]
  BG599_03425 [QEB30297.1]
GH24
  BG599_07820 [QEB31098.1]
  BG599_06570 [QEB30866.1]
  BG599_08155 [QEB31159.1]
GH29
  BG599_01190 [QEB29885.1]
GH32
  BG599_02015 [QEB30037.1]
GH33
  BG599_08515 [QEB31224.1]
GH77
  BG599_11275 [QEB31734.1]
  BG599_04355 [QEB30464.1]
GH102
  BG599_09190 [QEB31345.1]
GH103
  BG599_07405 (fragment) [QEB31021.1]
GH108
  BG599_11700 [QEB31813.1]
GHnc
  BG599_10135 (fragment) [QEB31514.1]
  BG599_09070 [QEB31325.1]
  BG599_02490 [QEB30123.1]
GT2
  BG599_05000 [QEB30585.1]
  BG599_02085 [QEB30050.1]
  BG599_09225 [QEB31351.1]
  BG599_05005 [QEB30586.1]
GT5
  BG599_09435 [QEB32168.1]
GT8
  BG599_01410 (fragment) [QEB29925.1]
  BG599_01565 [QEB29952.1]
GT9
  BG599_09220 [QEB31350.1]
  BG599_03100 [QEB30239.1]
  BG599_04585 [QEB30509.1]
  BG599_10495 [QEB31580.1]
  BG599_03105 [QEB30240.1]
GT19
  BG599_12345 [QEB31925.1]
GT25
  BG599_10690 [QEB31618.1]
  BG599_04990 [QEB30583.1]
GT26
  BG599_12400 [QEB31928.1]
GT28
  BG599_03495 [QEB30306.1]
GT30
  BG599_05160 [QEB30616.1]
GT32
  BG599_01265 [QEB29900.1]
GT35
  BG599_04360 [QEB30465.1]
  BG599_09430 (fragment) [QEB31388.1]
  BG599_09425 (fragment) [QEB31387.1]
GT41
  BG599_12520 [QEB31950.1]
GT51
  BG599_04725 [QEB30535.1]
  BG599_06345 [QEB30826.1]
  BG599_02860 [QEB30191.1]
GT52
  BG599_04985 [QEB30582.1]
  BG599_02075 [QEB30048.1]
GT56
  BG599_12410 [QEB31930.1]
GT107+GT107
  BG599_13320 [QEB32083.1]
GT119
  BG599_13075 [QEB32048.1]
  BG599_03500 [QEB30307.1]
GT120
  BG599_12405 [QEB31929.1]
GT121
  BG599_02110 [QEB30054.1]
GT129
  BG599_04995 [QEB30584.1]
GTnc
  BG599_13335 [QEB32086.1]
CE9
  BG599_02370 [QEB30105.1]
CE11
  BG599_03465 [QEB30300.1]
CBM48+GH13
  BG599_09445 [QEB31390.1]
  BG599_09450 [QEB31391.1]
CBM50
  BG599_03395 [QEB30294.1]
  BG599_02990 [QEB30217.1]
  BG599_05180 [QEB30620.1]
  BG599_03000 [QEB30219.1]

Together, these records describe Mannheimia haemolytica 1532.